Thiamine diphosphate biosynthesis in Prevotella veroralis F0319

Class: Cofactor biosynthesis. Proteins placed by automatic annotation (unreviewed entries).

Sub-pathway: thiamine diphosphate from thiamine phosphate
Step 1 of 1: thiamine-phosphate kinase (EC 2.7.4.16). Genes: thiL (HMPREF0973_01669, C9MPX1)
  thiamine phosphate + ATP = thiamine diphosphate + ADP [RHEA:15913]
